Tetrahydrofolate biosynthesis in Allochromatium humboldtianum

Class: Cofactor biosynthesis. Proteins placed by automatic annotation (unreviewed entries).

Sub-pathway: 2-amino-4-hydroxy-6-hydroxymethyl-7,8-dihydropteridine diphosphate from 7,8-dihydroneopterin triphosphate
Step 3 of 4: dihydroneopterin aldolase (EC 4.1.2.25); 7,8-dihydroneopterin epimerase (EC 5.1.99.8). Genes: folB (HW932_03685, A0A850R7J5)
  7,8-dihydroneopterin = 6-hydroxymethyl-7,8-dihydropterin + glycolaldehyde [RHEA:10540]
  7,8-dihydroneopterin = 7,8-dihydromonapterin [RHEA:45328]

Sub-pathway: 7,8-dihydrofolate from 2-amino-4-hydroxy-6-hydroxymethyl-7,8-dihydropteridine diphosphate and 4-aminobenzoate
Step 1 of 2: dihydropteroate synthase (EC 2.5.1.15). Genes: sul1 (HW932_18450, A0A850RE54), folP (HW932_14290, A0A850RLS2)
  (7,8-dihydropterin-6-yl)methyl diphosphate + 4-aminobenzoate = 7,8-dihydropteroate + diphosphate [RHEA:19949]
Step 2 of 2: tetrahydrofolate synthase (EC 6.3.2.17); dihydrofolate synthase (EC 6.3.2.12). Genes: folC (HW932_13875, A0A850R6M2)
  (6S)-5,6,7,8-tetrahydrofolyl-(gamma-L-Glu)(n) + L-glutamate + ATP = (6S)-5,6,7,8-tetrahydrofolyl-(gamma-L-Glu)(n+1) + ADP + phosphate + H(+) [RHEA:10580]
  7,8-dihydropteroate + L-glutamate + ATP = 7,8-dihydrofolate + ADP + phosphate + H(+) [RHEA:23584]
  (6R)-5,10-methylenetetrahydrofolyl-(gamma-L-Glu)(n) + L-glutamate + ATP = (6R)-5,10-methylenetetrahydrofolyl-(gamma-L-Glu)(n+1) + ADP + phosphate + H(+) [RHEA:51912]
  10-formyltetrahydrofolyl-(gamma-L-Glu)(n) + L-glutamate + ATP = 10-formyltetrahydrofolyl-(gamma-L-Glu)(n+1) + ADP + phosphate + H(+) [RHEA:51904]

Sub-pathway: 5,6,7,8-tetrahydrofolate from 7,8-dihydrofolate
Step 1 of 1: dihydrofolate reductase (EC 1.5.1.3). Genes: HW932_07845 (A0A850RJI3)
  (6S)-5,6,7,8-tetrahydrofolate + NADP(+) = 7,8-dihydrofolate + NADPH + H(+) [RHEA:15009]

Not placed at a step:
Other members. Genes: folK (HW932_07420, A0A850RDQ9)
